A KEGG organism pathway
Organism: Paenibacillus aurantius (Prokaryotes > Bacteria > Bacilli > Paenibacillus)
Projected from a reference pathway through KEGG orthologs, so not all of it need apply to this organism.

Reactions
L-Asparaginyl-tRNA(Asn) => L-Aspartyl-tRNA(Asn). L-Asparaginyl-tRNA(Asn) + L-Glutamate + Orthophosphate + ADP <=> L-Aspartyl-tRNA(Asn) + L-Glutamine + ATP + H2O (R04212, EC 6.3.5.6). Catalysed by aspartyl-tRNA(Asn)/glutamyl-tRNA(Gln) amidotransferase subunit A: gatA (MJA45_05200); aspartyl-tRNA(Asn)/glutamyl-tRNA(Gln) amidotransferase subunit B: gatB (MJA45_05205); aspartyl-tRNA(Asn)/glutamyl-tRNA(Gln) amidotransferase subunit C: gatC (MJA45_05195).
L-Glutamate => L-Glutamyl-tRNA(Gln). ATP + L-Glutamate + tRNA(Gln) <=> AMP + Diphosphate + L-Glutamyl-tRNA(Gln) (R03651, EC 6.1.1.24). Catalysed by nondiscriminating glutamyl-tRNA synthetase: gltX (MJA45_01215).
Glutaminyl-tRNA => L-Glutamyl-tRNA(Gln). Glutaminyl-tRNA + L-Glutamate + Orthophosphate + ADP <=> L-Glutamyl-tRNA(Gln) + L-Glutamine + ATP + H2O (R03905, EC 6.3.5.7). Catalysed by aspartyl-tRNA(Asn)/glutamyl-tRNA(Gln) amidotransferase subunit A: gatA; aspartyl-tRNA(Asn)/glutamyl-tRNA(Gln) amidotransferase subunit B: gatB; aspartyl-tRNA(Asn)/glutamyl-tRNA(Gln) amidotransferase subunit C: gatC.
L-Glutamate => L-Glutamyl-tRNA(Glu). tRNA(Glu) + L-Glutamate + ATP <=> L-Glutamyl-tRNA(Glu) + Diphosphate + AMP (R05578, EC 6.1.1.24). Catalysed by nondiscriminating glutamyl-tRNA synthetase: gltX.

Other genes on the map
MJA45_00785: tRNA-Ala [K14218]
MJA45_01145: tRNA-Ala [K14218]
MJA45_01555: tRNA-Ala [K14218]
MJA45_19920: tRNA-Ala [K14218]
MJA45_26100: tRNA-Ala [K14218]
MJA45_00150: tRNA-Arg [K14219]
MJA45_01615: tRNA-Arg [K14219]
MJA45_03505: tRNA-Arg [K14219]
MJA45_05335: tRNA-Arg [K14219]
MJA45_07815: tRNA-Arg [K14219]
MJA45_25925: tRNA-Arg [K14219]
MJA45_01570: tRNA-Asn [K14220]
MJA45_05260: tRNA-Asn [K14220]
MJA45_19875: tRNA-Asn [K14220]
MJA45_22745: tRNA-Asn [K14220]
MJA45_03480: tRNA-Asp [K14221]
MJA45_05285: tRNA-Asp [K14221]
MJA45_26070: tRNA-Asp [K14221]
MJA45_05325: tRNA-Cys [K14222]
MJA45_01595: tRNA-Gln [K14223]
MJA45_05315: tRNA-Gln [K14223]
MJA45_15660: tRNA-Gln [K14223]
MJA45_01580: tRNA-Glu [K14224]
MJA45_03465: tRNA-Glu [K14224]
MJA45_05270: tRNA-Glu [K14224]
MJA45_22730: tRNA-Glu [K14224]
MJA45_01610: tRNA-Gly [K14225]
MJA45_01625: tRNA-Gly [K14225]
MJA45_03500: tRNA-Gly [K14225]
MJA45_05320: tRNA-Gly [K14225]
MJA45_07820: tRNA-Gly [K14225]
MJA45_21925: tRNA-Gly [K14225]
MJA45_03485: tRNA-His [K14226]
MJA45_05310: tRNA-His [K14226]
MJA45_01140: tRNA-Ile [K14227]
MJA45_01550: tRNA-Ile [K14227]
MJA45_19880: tRNA-Ile [K14227]
MJA45_26105: tRNA-Ile [K14227]
MJA45_01605: tRNA-Leu [K14228]
MJA45_03495: tRNA-Leu [K14228]
MJA45_03510: tRNA-Leu [K14228]
MJA45_05330: tRNA-Leu [K14228]
MJA45_05340: tRNA-Leu [K14228]
MJA45_18945: tRNA-Leu [K14228]
MJA45_22720: tRNA-Leu [K14228]
MJA45_01600: tRNA-Lys [K14229]
MJA45_03490: tRNA-Lys [K14229]
MJA45_22725: tRNA-Lys [K14229]
MJA45_26055: tRNA-Lys [K14229]
MJA45_01010: tRNA-Met [K14230]
MJA45_03475: tRNA-Met [K14230]
MJA45_05280: tRNA-Met [K14230]
MJA45_08475: tRNA-Met [K14230]
MJA45_11185: tRNA-Met [K14230]
MJA45_11190: tRNA-Ile [K14230]
MJA45_26085: tRNA-Met [K14230]
MJA45_05290: tRNA-Phe [K14231]
MJA45_26065: tRNA-Phe [K14231]
MJA45_00145: tRNA-Pro [K14232]
MJA45_01620: tRNA-Pro [K14232]
MJA45_16820: tRNA-Pro [K14232]
MJA45_19865: tRNA-Pro [K14232]
MJA45_21930: tRNA-Pro [K14232]
MJA45_00090: tRNA-Ser [K14233]
MJA45_05265: tRNA-Ser [K14233]
MJA45_19870: tRNA-Ser [K14233]
MJA45_22740: tRNA-Ser [K14233]
MJA45_26090: tRNA-Ser [K14233]
MJA45_28510: tRNA-Ser [K14233]
MJA45_01575: tRNA-Thr [K14234]
MJA45_01590: tRNA-Thr [K14234]
MJA45_05295: tRNA-Thr [K14234]
MJA45_26075: tRNA-Thr [K14234]
MJA45_05305: tRNA-Trp [K14235]
MJA45_05300: tRNA-Tyr [K14236]
MJA45_26060: tRNA-Tyr [K14236]
MJA45_01585: tRNA-Val [K14237]
MJA45_03470: tRNA-Val [K14237]
MJA45_05275: tRNA-Val [K14237]
MJA45_11225: tRNA-Val [K14237]
MJA45_26080: tRNA-Val [K14237]

This pathway is Aminoacyl-tRNA biosynthesis - Paenibacillus aurantius.
KEGG pathway paun00970
Class: Genetic Information Processing > Translation
